Selenocysteinyl-tRNA(Sec) biosynthesis in Geodermatophilus amargosae

Class: Aminoacyl-tRNA biosynthesis. Proteins placed by automatic annotation (unreviewed entries).

Sub-pathway: L-seryl-tRNA(Sec) from L-serine and tRNA(Sec)
Step 1 of 1: serine--tRNA ligase (EC 6.1.1.11). Genes: serS (SAMN05660657_00087, A0A1I6X3V2)
  tRNA(Ser) + L-serine + ATP = L-seryl-tRNA(Ser) + AMP + diphosphate + H(+) [RHEA:12292]
  tRNA(Sec) + L-serine + ATP = L-seryl-tRNA(Sec) + AMP + diphosphate + H(+) [RHEA:42580]

Sub-pathway: selenocysteinyl-tRNA(Sec) from L-seryl-tRNA(Sec) (bacterial route)
Step 1 of 1: L-seryl-tRNA(Sec) selenium transferase (EC 2.9.1.1). Genes: selA (SAMN05660657_03384, A0A1I7B7E8)
  L-seryl-tRNA(Sec) + selenophosphate + H(+) = L-selenocysteinyl-tRNA(Sec) + phosphate [RHEA:22728]
